Pantothenate/CoA biosynthesis in Murdochiella vaginalis Marseille-P2341T

Genome GCF_900119705.1 (Tissierellia); 4 of 13 orthologous groups present.

- PanE, Ketopantoate reductase (COG1893; EC 1.1.1.169): BN8034_RS02400 (WP_071705142.1, 289 aa)
- CoaBC, Phosphopantothenoylcysteine synthetase (COG0452; EC 4.1.1.36;EC 6.3.2.5): BN8034_RS05550 (WP_071705672.1, 393 aa)
- CoaD, Phosphopantetheine adenylyltransferase (COG0669; EC 2.7.7.3): BN8034_RS05470 (WP_071705658.1, 157 aa)
- CoaE, Dephospho-CoA kinase (COG0237; EC 2.7.1.24): BN8034_RS06060 (WP_071705753.1, 222 aa)
Not found in this genome: PanB (COG0413), PanD (COG0853), GadA (COG0076), PanC (COG0414), aPPS (COG1701), CoaA (COG1072), PanK (COG5146), PoK (COG1829), CAB4 (COG1019)
